MapMan bin: Cell cycle organisation > mitosis and meiosis > sister chromatid separation > spindle assembly checkpoint machinery > mitotic checkpoint kinase (BUB1)
Species: Brassica napus
Database: MapMan bin assignment (PLAZA 5.0)
Identifier: 13.3.4.5.1
Parent bin: Cell cycle organisation > mitosis and meiosis > sister chromatid separation > spindle assembly checkpoint machinery

Genes assigned to this bin (2):
- A09p58770
- C08p42090
